phaeogem Chrysoparadoxa australica: all-trans-farnesol biosynthesis
Organism: Chrysoparadoxa australica
3 reactions and 33 genes.

- 3-methylbut-3-en-1-yl diphosphate <-> prenyl diphosphate in the cytosol. Isopentenyl-diphosphate delta3-delta2-isomerase, encoded by (C_australica_Contig_271_7_2) or (C_australica_Contig_833_1_1) or (C_australica_Contig_2658_3_1) or (C_australica_Contig_799_5_1).
- prenyl diphosphate + 3-methylbut-3-en-1-yl diphosphate -> geranyl diphosphate + diphosphate in the cytosol. Dimethylallyl-diphosphate:isopentenyl-diphosphate, encoded by (C_australica_Contig_438_1_4) or (C_australica_Contig_907_5_1) or (C_australica_Contig_62_5_1) or (C_australica_Contig_415_6_1) or (C_australica_Contig_798_5_1) or (C_australica_Contig_247_2_2) or (C_australica_Contig_2133_2_1) or (C_australica_Contig_2350_1_1) or (C_australica_Contig_434_6_1) or (C_australica_Contig_52_12_7) or (C_australica_Contig_833_1_1) or (C_australica_Contig_365_2_1) or (C_australica_Contig_6777_1_1 and C_australica_Contig_14380_1_1 and C_australica_Contig_18857_1_1 and C_australica_Contig_5199_1_1) or (C_australica_Contig_1134_4_3) or (C_australica_Contig_887_1_3) or (C_australica_Contig_18857_1_1 and C_australica_Contig_6777_1_1 and C_australica_Contig_14380_1_1 and C_australica_Contig_5199_1_1 and C_australica_Contig_2478_1_1) or (C_australica_Contig_21208_1_1) or (C_australica_Contig_14927_1_1) or (C_australica_Contig_1213_5_1) or (C_australica_Contig_14927_1_1 and C_australica_Contig_798_5_1) or (C_australica_Contig_6777_1_1) or (C_australica_Contig_18293_1_1 and C_australica_Contig_2626_1_1) or (C_australica_Contig_18293_1_1 and C_australica_Contig_2626_1_1 and C_australica_Contig_1120_4_1) or (C_australica_Contig_6777_1_1 and C_australica_Contig_14380_1_1 and C_australica_Contig_18857_1_1) or (C_australica_Contig_18293_1_1) or (C_australica_Contig_5199_1_1) or (C_australica_Contig_1045_2_7) or (C_australica_Contig_2133_2_1 and C_australica_Contig_21208_1_1) or (C_australica_Contig_478_1_3) or (C_australica_Contig_1203_2_1) or (C_australica_Contig_17942_1_1) or (C_australica_Contig_12764_1_1).
- geranyl diphosphate + 3-methylbut-3-en-1-yl diphosphate -> (2E,6E)-farnesyl diphosphate + diphosphate in the cytosol. Geranyl-diphosphate:isopentenyl-diphosphate geranyltrans-transferase, encoded by (C_australica_Contig_247_2_2) or (C_australica_Contig_62_5_1) or (C_australica_Contig_5199_1_1) or (C_australica_Contig_415_6_1) or (C_australica_Contig_6777_1_1 and C_australica_Contig_14380_1_1 and C_australica_Contig_18857_1_1 and C_australica_Contig_5199_1_1) or (C_australica_Contig_18857_1_1 and C_australica_Contig_6777_1_1 and C_australica_Contig_14380_1_1 and C_australica_Contig_5199_1_1 and C_australica_Contig_2478_1_1) or (C_australica_Contig_6777_1_1) or (C_australica_Contig_6777_1_1 and C_australica_Contig_14380_1_1 and C_australica_Contig_18857_1_1).